EMBL GEMs Cellulosilyticum ruminicola JCM 14822: Valine, leucine, and isoleucine metabolism
Organism: Cellulosilyticum ruminicola JCM 14822
15 reactions and 12 genes.
The model file names no subsystems; reactions are grouped by the subsystem or pathway that their identifiers have in BiGG, VMH, KEGG or MetaCyc, so a group may be only a fragment of its pathway.

1. Acetolactate synthase, EC 2.2.1.6
   H+ + 2 Pyruvate => (S)-2-Acetolactate + CO2  (cytosol)
   Genes: WP_054742604.1 or WP_054742613.1 or (WP_054740107.1 and WP_054742613.1) or (WP_054742605.1 and WP_054742613.1)

2. Ketol-acid reductoisomerase (2,3-dihydroxy-3-methylbutanoate), EC 1.1.1.86
   (R)-2,3-Dihydroxy-3-methylbutanoate + Nicotinamide adenine dinucleotide phosphate <=> (S)-2-Acetolactate + H+ + Nicotinamide adenine dinucleotide phosphate - reduced  (cytosol)
   Genes: WP_054742606.1

3. Dihydroxy-acid dehydratase (2,3-dihydroxy-3-methylbutanoate), EC 4.2.1.9
   (R)-2,3-Dihydroxy-3-methylbutanoate => 3-Methyl-2-oxobutanoate + H2O  (cytosol)
   Genes: WP_054742612.1

4. 2-isopropylmalate synthase, EC 2.3.3.13
   3-Methyl-2-oxobutanoate + Acetyl-CoA + H2O => 3-Carboxy-3-hydroxy-4-methylpentanoate + Coenzyme A + H+  (cytosol)
   Genes: WP_054742607.1

5. 2-isopropylmalate hydratase, EC 4.2.1.33
   2-Isopropylmaleate + H2O <=> 3-Carboxy-3-hydroxy-4-methylpentanoate  (cytosol)
   Genes: WP_054742608.1 and WP_054742609.1

6. Valine transaminase, EC 2.6.1.6
   2-Oxoglutarate + L-Valine <=> 3-Methyl-2-oxobutanoate + L-Glutamate  (cytosol)
   Genes: WP_054742851.1

7. Isoleucine transaminase, EC 2.6.1.42
   2-Oxoglutarate + L-Isoleucine <=> (S)-3-Methyl-2-oxopentanoate + L-Glutamate  (cytosol)
   Genes: WP_054742851.1

8. Leucine transaminase, EC 2.6.1.67
   2-Oxoglutarate + L-Leucine <=> 4-Methyl-2-oxopentanoate + L-Glutamate  (cytosol)
   Genes: WP_054742851.1

9. 3-isopropylmalate dehydrogenase, EC 1.1.1.85
   3-Carboxy-2-hydroxy-4-methylpentanoate + Nicotinamide adenine dinucleotide => 3-Carboxy-4-methyl-2-oxopentanoate + H+ + Nicotinamide adenine dinucleotide - reduced  (cytosol)
   Genes: WP_054742610.1

10. 2-Oxo-4-methyl-3-carboxypentanoate decarboxylation, EC 1.1.1.85
   3-Carboxy-4-methyl-2-oxopentanoate + H+ => 4-Methyl-2-oxopentanoate + CO2  (cytosol)
   Genes: none (spontaneous)

11. 3-isopropylmalate dehydratase, EC 4.2.1.33
   3-Carboxy-2-hydroxy-4-methylpentanoate <=> 2-Isopropylmaleate + H2O  (cytosol)
   Genes: WP_054742608.1 and WP_054742609.1

12. L-threonine deaminase, EC 4.3.1.19
   L-Threonine => 2-Oxobutanoate + Ammonium  (cytosol)
   Genes: WP_054738819.1

13. 2-aceto-2-hydroxybutanoate synthase, EC 2.2.1.6
   2-Oxobutanoate + H+ + Pyruvate => (S)-2-Aceto-2-hydroxybutanoate + CO2  (cytosol)
   Genes: (WP_054740107.1 and WP_054742613.1) or (WP_054742604.1 and WP_054742605.1) or (WP_054742605.1 and WP_054742613.1)

14. Ketol-acid reductoisomerase (2-Acetolactate), EC 1.1.1.86
   (S)-2-Aceto-2-hydroxybutanoate + H+ + Nicotinamide adenine dinucleotide phosphate - reduced <=> (R)-2,3-Dihydroxy-3-methylpentanoate + Nicotinamide adenine dinucleotide phosphate  (cytosol)
   Genes: WP_054742606.1

15. Dihydroxy-acid dehydratase (2,3-dihydroxy-3-methylpentanoate), EC 4.2.1.9
   (R)-2,3-Dihydroxy-3-methylpentanoate => (S)-3-Methyl-2-oxopentanoate + H2O  (cytosol)
   Genes: WP_054742612.1